One subsystem of KBase model GCF_000021965.1, a genome-scale metabolic model of Methanosphaerula palustris E1-9c: 15 reactions and 2 genes.
The model file names no subsystems; reactions are grouped by the subsystem or pathway that their identifiers have in BiGG, VMH, KEGG or MetaCyc, so a group may be only a fragment of its pathway.

- NADH + H+ + Glycerone-phosphate => NAD + Glycerol-3-phosphate in the cytosol. sn-Glycerol-3-phosphate:NAD+ 2-oxidoreductase (EC 1.1.1.8, 1.1.1.94), no gene assigned. KEGG R00842.
- Glycerol-3-phosphate + CDP-1,2-dihexadecanoylglycerol <=> CMP + Phosphatidylglycerophosphate dihexadecanoyl in the cytosol. Phosphatidylglycerol synthase (n-C16:0) (EC 2.7.8.5), encoded by MPAL_RS00335 and MPAL_RS10450.
- Glycerol-3-phosphate + CDP-1,2-dioctadec-11-enoylglycerol <=> CMP + Phosphatidylglycerophosphate dioctadec-11-enoyl in the cytosol. Phosphatidylglycerol synthase (n-C18:1) (EC 2.7.8.5), encoded by MPAL_RS00335 and MPAL_RS10450.
- Glycerol-3-phosphate + CDP-1,2-dioctadecanoylglycerol <=> CMP + Phosphatidylglycerophosphate dioctadecanoyl in the cytosol. Phosphatidylglycerol synthase (n-C18:0) (EC 2.7.8.5), encoded by MPAL_RS00335 and MPAL_RS10450.
- Glycerol-3-phosphate + CDP-1,2-ditetradec-7-enoylglycerol <=> CMP + Phosphatidylglycerophosphate ditetradec-7-enoyl in the cytosol. Phosphatidylglycerol synthase (n-C14:1) (EC 2.7.8.5), encoded by MPAL_RS00335 and MPAL_RS10450.
- Glycerol-3-phosphate + CDP-1,2-ditetradecanoylglycerol <=> CMP + Phosphatidylglycerophosphate ditetradecanoyl in the cytosol. Phosphatidylglycerol synthase (n-C14:0) (EC 2.7.8.5), encoded by MPAL_RS00335 and MPAL_RS10450.
- Glycerol-3-phosphate + CDP-1,2-didodecanoylglycerol <=> CMP + Phosphatidylglycerophosphate didodecanoyl in the cytosol. Phosphatidylglycerol synthase (n-C12:0) (EC 2.7.8.5), encoded by MPAL_RS00335 and MPAL_RS10450.
- Glycerol-3-phosphate + CDP-1,2-dihexadec-9-enoylglycerol <=> CMP + Phosphatidylglycerophosphate dihexadec-9-enoyl in the cytosol. Phosphatidylglycerol synthase (n-C16:1) (EC 2.7.8.5), encoded by MPAL_RS00335 and MPAL_RS10450.
- H+ + Glycerol-3-phosphate + Glycerol => H2O + Glycerophosphoglycerol in the cytosol. Glycerophosphodiester phosphodiesterase (Glycerophosphoglycerol) (EC 3.1.4.46), no gene assigned.
- H+ + ocdca + Glycerophosphoglycerol => H2O + 1-Acyl-sn-glycero-3-phosphoglycerol octadecanoyl in the cytosol. Lysophospholipase L1 (2-acylglycerophosphoglycerol, n-C18:0) (periplasm) (EC 3.1.1.5), no gene assigned.
- H+ + ocdca + 1-Acyl-sn-glycero-3-phosphoglycerol octadecanoyl => H2O + Phosphatidylglycerol dioctadecanoyl in the cytosol. Phospholipase A2 (phosphatidylglycerol, n-C18:0) (periplasm) (EC 3.1.1.4), no gene assigned.
- H+ + Glycerol-3-phosphate + Aminoethanol => H2O + Glycerophosphoethanolamine in the cytosol. sn-Glycero-3-phosphoethanolamine glycerophosphohydrolase (EC 3.1.4.2, 3.1.4.46), no gene assigned. KEGG R01470.
- H+ + Glycerophosphoethanolamine + octadecenoate => H2O + L-2-Lysophosphatidylethanolamine in the cytosol. Lysophospholipase L1 (2-acylglycerophosphoethanolamine, n-C18:1) (periplasm) (EC 3.1.1.5), no gene assigned.
- 3 H+ + ocdca + L-2-Lysophosphatidylethanolamine => H2O + phosphatidylethanolamine dioctadecanoyl in the cytosol. Phospholipase A2 (phosphatidylethanolamine, n-C18:0) (periplasm) (EC 3.1.1.4), no gene assigned.
- H2O + H+ + L-2-Lysophosphatidylethanolamine => Glycerophosphoethanolamine + ocdca in the cytosol. Lysophospholipase L1 (2-acylglycerophosphoethanolamine, n-C18:0) (periplasm) (EC 3.1.1.5), no gene assigned.

Genes: MPAL_RS00335, MPAL_RS10450

Subsystem: Glycerophospholipid metabolism